MapMan bin: RNA biosynthesis > transcriptional regulation > transcriptional co-activator (P15)
Species: Lupinus albus
Database: MapMan bin assignment (PLAZA 5.0)
Identifier: 15.5.53
Parent bin: RNA biosynthesis > transcriptional regulation

Genes assigned to this bin (3):
- Lalb_Chr09g0332241
- Lalb_Chr08g0238181
- Lalb_Chr15g0076301
